Organism: Solanum tuberosum
Source: MapMan bin assignment (Mercator4 v7, UniTato)

Genes assigned to this bin (2):
- Soltu.DM.10G019610
- Soltu.DM.06G028670

MapMan bin: 17 > 2 > 18
Identifier: 17.2.18
Parent bin: Protein biosynthesis > aminoacyl-tRNA formation
